A KEGG organism pathway
Organism: Zobellella sp. DQSA1 (Prokaryotes > Bacteria > other Gammaproteobacteria > Zobellella)
Genes are placed on KEGG's reference pathway by orthology. The organism may not use every step.
Only part of this genome's gene assignments is listed here.

Reaction sequence 1 (genes listed for only part of it)
1) L-Glutamate => L-Glutamyl-tRNA(Glu). tRNA(Glu) + L-Glutamate + ATP <=> L-Glutamyl-tRNA(Glu) + Diphosphate + AMP (R05578, EC 6.1.1.17). Catalysed by glutamyl-tRNA synthetase: gltX (ACEVBK_15425).
2) L-Glutamyl-tRNA(Glu) => (S)-4-Amino-5-oxopentanoate. L-Glutamyl-tRNA(Glu) + NADPH + H+ <=> (S)-4-Amino-5-oxopentanoate + tRNA(Glu) + NADP+ (R04109, EC 1.2.1.70). Catalysed by glutamyl-tRNA reductase: hemA (ACEVBK_14290).
3) (S)-4-Amino-5-oxopentanoate => 5-Aminolevulinate. 5-Aminolevulinate <=> (S)-4-Amino-5-oxopentanoate (R02272, EC 5.4.3.8). Catalysed by glutamate-1-semialdehyde 2,1-aminomutase: hemL (ACEVBK_17810).
4) 5-Aminolevulinate => Porphobilinogen. 2 5-Aminolevulinate <=> Porphobilinogen + 2 H2O (R00036, EC 4.2.1.24). Catalysed by porphobilinogen synthase: hemB (ACEVBK_17065), hemB (ACEVBK_17625).
5) Porphobilinogen => Hydroxymethylbilane. 4 Porphobilinogen + H2O <=> Hydroxymethylbilane + 4 Ammonia (R00084, EC 2.5.1.61). Catalysed by hydroxymethylbilane synthase: hemC (ACEVBK_19335).
6) Hydroxymethylbilane => Uroporphyrinogen III. Reaction R03165.
7) Uroporphyrinogen III => Coproporphyrinogen III. Uroporphyrinogen III <=> Coproporphyrinogen III + 4 CO2 (R03197, EC 4.1.1.37). Catalysed by uroporphyrinogen decarboxylase: hemE (ACEVBK_15990).
8) Coproporphyrinogen III => Protoporphyrinogen IX. Coproporphyrinogen III + Oxygen <=> Protoporphyrinogen IX + 2 CO2 + 2 H2O (R03220, EC 1.3.3.3). Catalysed by coproporphyrinogen III oxidase: hemF (ACEVBK_16450). Alternatively: Coproporphyrinogen III + 2 S-Adenosyl-L-methionine <=> Protoporphyrinogen IX + 2 CO2 + 2 L-Methionine + 2 5'-Deoxyadenosine (R06895, EC 1.3.98.3). Catalysed by oxygen-independent coproporphyrinogen III oxidase: hemN (ACEVBK_19120).
9) Protoporphyrinogen IX => Protoporphyrin. Protoporphyrinogen IX + 3 Quinone <=> Protoporphyrin + 3 Hydroquinone (R09489, EC 1.3.5.3). Catalysed by menaquinone-dependent protoporphyrinogen oxidase: hemG (ACEVBK_00155).
10) Protoporphyrin => Heme. Protoporphyrin + Fe2+ <=> Heme + 2 H+ (R00310, EC 4.98.1.1). Catalysed by protoporphyrin/coproporphyrin ferrochelatase: hemH (ACEVBK_11020).

Reaction sequence 2 (genes listed for only part of it)
1) L-Glutamyl-tRNA(Glu) => (S)-4-Amino-5-oxopentanoate. Reaction R04109 (hemA), as in step 2 of reaction sequence 1.
2) (S)-4-Amino-5-oxopentanoate => 5-Aminolevulinate. Reaction R02272 (hemL), as in step 3 of reaction sequence 1.
3) 5-Aminolevulinate => Porphobilinogen. Reaction R00036 (hemB), as in step 4 of reaction sequence 1.
4) Porphobilinogen => Hydroxymethylbilane. Reaction R00084 (hemC), as in step 5 of reaction sequence 1.
5) Hydroxymethylbilane => Uroporphyrinogen III. Reaction R03165.
6) Uroporphyrinogen III => Precorrin 2. 2 S-Adenosyl-L-methionine + Uroporphyrinogen III <=> 2 S-Adenosyl-L-homocysteine + Precorrin 2 (R03194, EC 2.1.1.107). Catalysed by uroporphyrin-III C-methyltransferase / precorrin-2 dehydrogenase / sirohydrochlorin ferrochelatase: cysG (ACEVBK_17915); uroporphyrin-III C-methyltransferase: cobA (ACEVBK_02120).
7) Precorrin 2 => Sirohydrochlorin. Precorrin 2 + NAD+ <=> Sirohydrochlorin + NADH + H+ (R03947, EC 1.3.1.76). Catalysed by uroporphyrin-III C-methyltransferase / precorrin-2 dehydrogenase / sirohydrochlorin ferrochelatase: cysG.
8) Sirohydrochlorin => Siroheme. Siroheme + 2 H+ <=> Fe2+ + Sirohydrochlorin (R02864, EC 4.99.1.4). Catalysed by uroporphyrin-III C-methyltransferase / precorrin-2 dehydrogenase / sirohydrochlorin ferrochelatase: cysG.

Further reactions
Cob(II)yrinate a,c diamide => Adenosyl cobyrinate a,c diamide. 2 ATP + 2 Cob(II)yrinate a,c diamide + [Reduced NADPH---hemoprotein reductase] <=> 2 Triphosphate + 2 Adenosyl cobyrinate a,c diamide + [Oxidized NADPH---hemoprotein reductase] (R12184, EC 2.5.1.17). Catalysed by cob(I)alamin adenosyltransferase: cobO (ACEVBK_11730).
Dimethylbenzimidazole => N1-(5-Phospho-alpha-D-ribosyl)-5,6-dimethylbenzimidazole. Nicotinate D-ribonucleotide + Dimethylbenzimidazole <=> Nicotinate + N1-(5-Phospho-alpha-D-ribosyl)-5,6-dimethylbenzimidazole + H+ (R04148, EC 2.4.2.21). Catalysed by nicotinate-nucleotide--dimethylbenzimidazole phosphoribosyltransferase: cobT (ACEVBK_07265).
Adenosine-GDP-cobinamide + alpha-Ribazole => Cobamide coenzyme. Cobamide coenzyme + GMP <=> Adenosine-GDP-cobinamide + alpha-Ribazole (R05223, EC 2.7.8.26). Catalysed by adenosylcobinamide-GDP ribazoletransferase: cobS (ACEVBK_07260).
Coproporphyrin III => Fe-coproporphyrin III. Fe-coproporphyrin III + 2 H+ <=> Coproporphyrin III + Fe2+ (R11329, EC 4.99.1.9). Catalysed by protoporphyrin/coproporphyrin ferrochelatase: hemH.
Cob(I)yrinate a,c diamide => Adenosyl cobyrinate a,c diamide. Cob(I)yrinate a,c diamide + ATP <=> Adenosyl cobyrinate a,c diamide + Triphosphate (R05220, EC 2.5.1.17). Catalysed by cob(I)alamin adenosyltransferase: cobO.
Uroporphyrinogen I => Coproporphyrinogen I. Uroporphyrinogen I <=> Coproporphyrinogen I + 4 CO2 (R04972, EC 4.1.1.37). Catalysed by uroporphyrinogen decarboxylase: hemE.
Heme => Heme O. Heme + H2O + trans,trans-Farnesyl diphosphate <=> Heme O + Diphosphate (R07411, EC 2.5.1.141). Catalysed by heme o synthase: cyoE (ACEVBK_01030), cyoE (ACEVBK_18395).
Heme O => Heme A. Heme O + H2O + 2 Acceptor <=> Heme A + 2 Reduced acceptor (R07412, EC 1.17.99.9). Catalysed by heme a synthase: ACEVBK_18400.
Cob(I)alamin => Cobamide coenzyme. ATP + Cob(I)alamin <=> Triphosphate + Cobamide coenzyme (R01492, EC 2.5.1.17). Catalysed by cob(I)alamin adenosyltransferase: cobO.
Cobinamide => Adenosyl cobinamide. ATP + Cobinamide <=> Triphosphate + Adenosyl cobinamide (R07268, EC 2.5.1.17). Catalysed by cob(I)alamin adenosyltransferase: cobO.

The pathway described above: Porphyrin metabolism - Zobellella sp. DQSA1
KEGG pathway zob00860
Class: Metabolism > Metabolism of cofactors and vitamins

Modules complete in this genome
Heme biosynthesis, plants and bacteria, glutamate => heme (M00121)
